# Cellular respiration > oxidative phosphorylation > ATP synthase complex > membrane MF0 subcomplex > subunit A6L

Organism: Marchantia polymorpha
Source: MapMan bin assignment (MapMan store resource 538)

Genes assigned to this bin (1):
- yp_009479703.1

Identifier: 2.4.6.1.8
Parent bin: Cellular respiration > oxidative phosphorylation > ATP synthase complex > membrane MF0 subcomplex
